Autophagy - other - Alligator mississippiensis (American alligator)
KEGG pathway amj04136
Organism: Alligator mississippiensis (American alligator) (Eukaryotes > Animals > Reptiles > Crocodylia)
Projected from a reference pathway through KEGG orthologs, so not all of it need apply to this organism.
Class: Cellular Processes > Transport and catabolism

[Interactions and regulation (reference wiring, genes placed by orthology)]
  RPTOR binds MTOR.
  MTOR binds MLST8.
  The complex of RPTOR + MTOR + MLST8 inhibits the complex of ULK2 + ATG13 + ATG101 by phosphorylation.
  The complex of RPTOR + MTOR + MLST8 activates IGBP1.
  IGBP1 activates PPP2CB/PPP2CA.
  PPP2CB/PPP2CA inhibits the complex of ULK2 + ATG13 + ATG101 by dephosphorylation.
  ULK2 activates ATG13.
  ATG13 binds ATG101.
  PIK3C3 activates 1-Phosphatidyl-D-myo-inositol by phosphorylation.
  ATG10 activates ATG12.
  ATG5 binds ATG12.
  ATG16L1 binds the complex of ATG12 + ATG5.
  The complex of ATG16L1 + ATG12 + ATG5 indirectly activates GABARAPL1/GABARAP/GABARAPL2.
  The complex of ATG16L1 + ATG12 + ATG5 activates ATG3.
  ATG3 activates GABARAPL1/GABARAP/GABARAPL2.
  ATG4A group (ATG4A, ATG4C, ATG4D, ATG4B) activates GABARAPL1/GABARAP/GABARAPL2.
  ATG4A group inhibits the complex of GABARAPL1/GABARAP/GABARAPL2 + Phosphatidylethanolamine.
  ATG7 activates ATG12 and GABARAPL1/GABARAP/GABARAPL2.

[Genes]
  PIK3C3 (102577320): phosphatidylinositol 3-kinase catalytic subunit type 3 [K00914; EC 2.7.1.137]
  PPP2CB (102576713): protein phosphatase 2 catalytic subunit beta [K04382; EC 3.1.3.16]
  PPP2CA (102576911): protein phosphatase 2 catalytic subunit alpha [K04382; EC 3.1.3.16]
  MTOR (102574334): mechanistic target of rapamycin [K07203; EC 2.7.11.1]
  RPTOR (102566392): regulatory associated protein of MTOR complex 1 [K07204]
  MLST8 (102559104): MTOR associated protein, LST8 homolog [K08266]
  ULK2 (102567608): unc-51 like autophagy activating kinase 2 [K08269; EC 2.7.11.1]
  ATG13 (102567275): autophagy related 13 [K08331]
  PIK3R4 (102569602): phosphoinositide-3-kinase regulatory subunit 4 [K08333; EC 2.7.11.1]
  BECN1 (102565076): beclin 1 [K08334]
  ATG12 (102562069): autophagy related 12 [K08336]
  ATG7 (102558971): autophagy related 7 [K08337]
  ATG5 (102574808): autophagy related 5 [K08339]
  GABARAPL1 (102561148): gamma-aminobutyric acid receptor-associated protein-like 1 [K08341]
  GABARAP (102563058): GABA type A receptor-associated protein [K08341]
  GABARAPL2 (102571206): GABA type A receptor associated protein like 2 [K08341]
  ATG4A (102557851): autophagy related 4A cysteine peptidase [K08342; EC 3.4.22.-]
  ATG4C (102557968): autophagy related 4C cysteine peptidase [K08342; EC 3.4.22.-]
  ATG4D (102560690): autophagy related 4D cysteine peptidase [K08342; EC 3.4.22.-]
  ATG4B (102573181): autophagy related 4B cysteine peptidase [K08342; EC 3.4.22.-]
  ATG3 (102574763): autophagy related 3 [K08343]
  IGBP1 (102558449): immunoglobulin binding protein 1 [K17606]
  ATG10 (102570315): autophagy related 10 [K17888]
  ATG16L1 (102568603): autophagy related 16 like 1 [K17890]
  ATG2B (102561044): autophagy related 2B [K17906]
  ATG2A (102570553): autophagy related 2A [K17906]
  ATG9A (102567165): autophagy related 9A [K17907]
  WIPI2 (102569555): WD repeat domain, phosphoinositide interacting 2 [K17908]
  WIPI1 (102570428): WD repeat domain, phosphoinositide interacting 1 [K17908]
  ATG101 (102572709): autophagy related 101 [K19730]
